Organism: Campylobacter showae CSUNSWCD
Category: Metabolite Pathway / Metabolic
Propagated by homology from SMP0000848

Summary
The CoA biosynthesis requires compounds from two other pathways: aspartate metabolism and valine biosynthesis. It requires a Beta-Alanine and R-pantoate. The compound (R)-pantoate is generated in two reactions, as shown by the interaction of alpha-ketoisovaleric acid, 5,10 methylene-THF and water through a 3-methyl-2-oxobutanoate hydroxymethyltransferase resulting in a tetrahydrofolic acid and a 2-dehydropantoate. 2-dehydropantoate interacts with hydrogen through a NADPH driven acetohydroxy acid isomeroreductase resulting in the release of NADP and R-pantoate. On the other hand L-aspartic acid interacts with a hydrogen ion and gets decarboxylated through an Aspartate 1- decarboxylase resulting in a carbon dioxide and a Beta-alanine. Beta-alanine and R-pantoate interact with an ATP driven pantothenate synthetase resulting in pyrophosphate, AMP, hydrogen ion and pantothenic acid. Pantothenic acid is phosphorylated through a ATP-driven pantothenate kinase resulting in a ADP, a hydrogen ion and D-4'-Phosphopantothenate. The latter interacts with a CTP and a L-cysteine resulting in a fused 4'phosphopantothenoylcysteine decarboxylase and phosphopantothenoylcysteine synthetase resulting in a hydrogen ion, a pyrophosphate, a CMP and 4-phosphopantothenoylcysteine. The latter compound interacts with a hydrogen ion through a fused 4'-phosphopantothenoylcysteine decarboxylase and phosphopantothenoylcysteine synthetase resulting in the release of carbon dioxide and 4-phosphopantetheine. 4-phosphopantetheine reacts with ATP, hydrogen ion and an phosphopantetheine adenylyltransferase resulting in a release of pyrophosphate, and dephospho-CoA. Dephospho-CoA reacts with an ATP driven dephospho-CoA kinase resulting in a ADP , a hydrogen ion and a Coenzyme A. Dephospho-CoA also reacts with 2-(5''-triphosphoribosyl)-3'-dephosphocoenzyme-A synthase (citG) to form both adenine and 2'-(5-Triphosphoribosyl)-3'-dephospho-CoA. In this pathway, all enzymes are essential for the cell growth. Biosynthetic pathway for producing CoA is same for most organisms (with exception of differences in the functionality of involved enzymes). In plants, every step is catalyzed by monofunctional enzymes instead of biofunctional enzymes.

Reactions among these elements
1. 4'-phosphopantetheine + Adenosine triphosphate + Hydrogen Ion => Pyrophosphate + Dephospho-CoA; catalyst: phosphopantetheine adenylyltransferase
2. Dephospho-CoA + Adenosine triphosphate => Hydrogen Ion + Adenosine diphosphate + Coenzyme A; catalyst: dephospho-CoA kinase
3. L-Aspartic acid + Hydrogen Ion => Carbon dioxide + β-alanine; catalyst: aspartate 1-decarboxylase
4. β-Alanine + Adenosine triphosphate + (R)-pantoate => Adenosine monophosphate + Pyrophosphate + Hydrogen Ion + Pantothenic acid; catalyst: pantothenate synthetase
5. β-Alanine + Adenosine triphosphate => Adenosine monophosphate + Pyrophosphate + Hydrogen Ion; catalyst: pantothenate synthetase
6. α-Ketoisovaleric acid + 5,10-Methylene-THF + Water => Tetrahydrofolic acid + 2-dehydropantoate; catalyst: 3-methyl-2-oxobutanoate hydroxymethyltransferase

Compounds and other labels in the diagram
(R)-pantoate; 2'-(5-Triphosphoribosyl)-3'-dephospho-CoA; 2,3-Dihydroxyisovaleric acid; 2-dehydropantoate; 4'-phosphopantetheine; 4'-Phosphopantothenoylcysteine; 5,10-Methylene-THF; Adenine; Adenosine diphosphate; Adenosine monophosphate; Adenosine triphosphate; Aspartate; Carbon dioxide; Coenzyme A; Cytidine monophosphate; Cytidine triphosphate; D-4'-Phosphopantothenate; Dephospho-CoA; Hydrogen Ion; L-Aspartic acid; L-Cysteine; NADP; NADPH; Pantothenic acid; Pyrophosphate; Tetrahydrofolic acid; Water; α-Ketoisovaleric acid; β-Alanine

Pathway: Pantothenate and CoA Biosynthesis (SMP0318706, PW324374)